Fatty acids biosynthesis in Barrientosiimonas endolithica NBRC 110608

Genome GCF_030296655.1 (Actinomycetota); 11 of 15 orthologous groups present.

- AccB, Biotin carboxyl carrier protein (COG0511): QUE40_RS11785 (WP_289231077.1, 84 aa)
- AccC, Biotin carboxylase (COG0439; EC 6.3.4.14): QUE40_RS17435 (WP_289233137.1, 180 aa)
- FabD, Malonyl CoA-acyl carrier protein transacylase (COG0331; EC 2.3.1.39): QUE40_RS09965 (WP_289230855.1, 309 aa)
- FabG, 3-oxoacyl-[acyl-carrier-protein] reductase (COG1028; EC 1.1.1.100): QUE40_RS00100 (WP_142007679.1, 257 aa), QUE40_RS00245 (WP_289231956.1, 268 aa), QUE40_RS00570 (WP_289231999.1, 737 aa), QUE40_RS02525 (WP_289232229.1, 256 aa), QUE40_RS02595 (WP_142004278.1, 248 aa), QUE40_RS02690 (WP_289232253.1, 252 aa), QUE40_RS02700 (WP_289232255.1, 251 aa), QUE40_RS08820 (WP_289232910.1, 249 aa), QUE40_RS10560 (WP_142005605.1, 251 aa), QUE40_RS12340 (WP_289233080.1, 183 aa), QUE40_RS14895 (WP_289231441.1, 253 aa), QUE40_RS14920 (WP_289231443.1, 270 aa), QUE40_RS14965 (WP_289231450.1, 254 aa), QUE40_RS15675 (WP_289231533.1, 301 aa), QUE40_RS16720 (WP_289231676.1, 252 aa), QUE40_RS17370 (WP_289231766.1, 239 aa), QUE40_RS17890 (WP_289231835.1, 633 aa)
- FabI, Enoyl-[acyl-carrier-protein] reductase (COG0623; EC 1.3.1.9): QUE40_RS14540 (WP_289233095.1, 112 aa)
- FabB, 3-oxoacyl-[acyl-carrier-protein] synthase (COG0304; EC 2.3.1.41): QUE40_RS09980 (WP_142005509.1, 414 aa)
- PaaJ, Acetyl-CoA acetyltransferase (COG0183; EC 2.3.1.9): QUE40_RS02570 (WP_142004274.1, 406 aa), QUE40_RS02765 (WP_142004316.1, 425 aa), QUE40_RS04480 (WP_142004585.1, 403 aa), QUE40_RS07175 (WP_289232726.1, 430 aa), QUE40_RS13820 (WP_289231331.1, 407 aa)
- FadB, 3-hydroxyacyl-CoA dehydrogenase (COG1250; EC 1.1.1.35): QUE40_RS00085 (WP_289231928.1, 426 aa), QUE40_RS02575 (WP_289232237.1, 729 aa), QUE40_RS04465 (WP_142004583.1, 457 aa), QUE40_RS07170 (WP_289232725.1, 701 aa)
- CaiD, Enoyl-CoA hydratase/carnithine racemase (COG1024; EC 4.2.1.17;EC 4.2.1.149): QUE40_RS02575 (WP_289232237.1, 729 aa), QUE40_RS03710 (WP_289232360.1, 266 aa), QUE40_RS04650 (WP_142004615.1, 262 aa), QUE40_RS07170 (WP_289232725.1, 701 aa), QUE40_RS08595 (WP_289232889.1, 140 aa), QUE40_RS12535 (WP_289233082.1, 243 aa), QUE40_RS15860 (WP_289231551.1, 256 aa), QUE40_RS16375 (WP_142006999.1, 268 aa)
- CaiA, Acyl-CoA dehydrogenase (COG1960; EC 1.3.99.-): QUE40_RS00190 (WP_289231948.1, 617 aa), QUE40_RS02585 (WP_289232239.1, 385 aa), QUE40_RS03535 (WP_289232338.1, 359 aa), QUE40_RS03540 (WP_289232339.1, 393 aa), QUE40_RS04225 (WP_236022238.1, 403 aa), QUE40_RS09810 (WP_289230836.1, 356 aa), QUE40_RS10050 (WP_289230861.1, 292 aa), QUE40_RS10470 (WP_142005590.1, 416 aa), QUE40_RS10835 (WP_289230963.1, 326 aa), QUE40_RS12480 (WP_289231169.1, 388 aa), QUE40_RS12590 (WP_289231179.1, 393 aa), QUE40_RS14960 (WP_289231449.1, 380 aa), QUE40_RS16415 (WP_289233111.1, 386 aa)
- AcpP, Acyl carrier protein (COG0236): QUE40_RS09975 (WP_142005508.1, 82 aa), QUE40_RS12350 (WP_142005896.1, 83 aa)
Not found in this genome: AccA (COG0825), AccD (COG0777), FabH (COG0332), FabA (COG0764)
